A KEGG organism pathway
Organism: Nocardia cyriacigeorgica (Prokaryotes > Bacteria > Actinomycetota > Nocardia)
Derived from the reference map by orthology, which does not show that the pathway is active here.

Genes:
  secY (NOCYR_0828): preprotein translocase subunit SecY [K03076]
  secE (NOCYR_4905): preprotein translocase subunit SecE [K03073]
  secG (NOCYR_3471): preprotein translocase subunit SecG [K03075]
  NOCYR_0246: protein of unknown function [K03072]
  secD (NOCYR_3582): preprotein translocase subunit SecD [K03072]
  secF (NOCYR_3581): Protein-export membrane protein secF [K03074]
  NOCYR_3583: putative SecYEG protein translocase auxillary subunit [K03210]
  oxaA (NOCYR_3344): Membrane protein oxaA [K03217]
  oxaA (NOCYR_5567): membrane protein translocase component YidC [K03217]
  secA (NOCYR_4323): Protein translocase subunit secA [K03070; EC 7.4.2.8]
  ffh (NOCYR_3873): signal recognition particle protein [K03106; EC 3.6.5.4]
  NOCYR_misc_RNA_11: signal recognition particle (SRP) [K01983]
  ftsY (NOCYR_3878): cell division protein FtsY [K03110]
  NOCYR_1831: Arsenite transporting ATPase [K01551; EC 7.3.2.7, 7.3.-.-]
  tatA (NOCYR_3330): TatABCE protein translocation system subunit [K03116]
  tatB (NOCYR_4476): Sec-independent protein translocase protein tatB homolog [K03117]
  tatC (NOCYR_3329): Sec-independent protein translocase, TatC subunit [K03118]
  lepB (NOCYR_3860): peptidase [K03100; EC 3.4.21.89]
  lspA (NOCYR_1895): Lipoprotein signal peptidase (Prolipoprotein signal peptidase) (Signal peptidase II) (SPase II) [K03101; EC 3.4.23.36]

The pathway described above: Protein export - Nocardia cyriacigeorgica
KEGG pathway ncy03060
Class: Genetic Information Processing > Folding, sorting and degradation
